Hyaluronan biosynthesis in Brachypodius melanocephalos

Class: Glycan biosynthesis. Proteins placed by automatic annotation (unreviewed entries).

Member: hyaluronan synthase (EC 2.4.1.212). Genes: Has2 (BRAATR_R04346, A0A7K7M7Y2)
  N-acetyl-beta-D-glucosaminyl-(1->4)-[hyaluronan](n) + UDP-alpha-D-glucuronate = [hyaluronan](n+1) + UDP + H(+) [RHEA:12528]
  [hyaluronan](n) + UDP-N-acetyl-alpha-D-glucosamine = N-acetyl-beta-D-glucosaminyl-(1->4)-[hyaluronan](n) + UDP + H(+) [RHEA:20465]
